A KEGG organism pathway
Organism: Populus alba (white poplar) (Eukaryotes > Plants > Eudicots > Willow family)
Derived from the reference map by orthology, which does not show that the pathway is active here.

Interactions and regulation (reference wiring, genes placed by orthology)
118045026 [DRS2] group (118045026 [DRS2], 118045027 [DRS2], 118045468 [DRS2], 118047205 [DRS2], 118048121 [DRS2], 118058537 [DRS2], 118060142 [DRS2]) changes state to Phosphatidylserine.
118054162 [MAP2K1] phosphorylates 118041606 [ERK].
118041606 [ERK] indirectly induces expression of 118036916 [ATP2A].
118028362 [RAB5A] group (118028362 [RAB5A], 118031186 [RAB5A], 118037922 [RAB5A], 118051690 [RAB5A], 118052353 [RAB5A], 118060021 [RAB5A], 118050666 [RAB5C]) binds 118033962 [VPS3] group (118033962 [VPS3], 118049097 [VPS3], 118041187 [VPS8], 118047961 [VPS11], 118049248 [VPS16], 118061745 [VPS16], 118028140 [VPS18], 118052355 [VPS33A], 118060024 [VPS33A]).
S-Adenosyl-L-methionine activates 118047632 [DNMT3].
118047632 [DNMT3] indirectly inhibits 118034447 [DUSP2S].
118034447 [DUSP2S] inhibits 118041606 [ERK].
118033144 [PQLC2]/118052949 [PQLC2]/118063242 [PQLC2] changes state to L-Arginine.
118047961 [VPS11] group (118047961 [VPS11], 118049248 [VPS16], 118061745 [VPS16], 118028140 [VPS18], 118052355 [VPS33A], 118060024 [VPS33A], 118029806 [VPS39], 118063307 [VPS39], 118034607 [VPS41], 118046989 [VPS41]) binds 118038091 [RAB7A] group (118038091 [RAB7A], 118039150 [RAB7A], 118039771 [RAB7A], 118042085 [RAB7A], 118046221 [RAB7A], 118058756 [RAB7A], 118061780 [RAB7A]).

Genes
118042674: cytochrome b-c1 complex subunit Rieske-4, mitochondrial-like [K00411; EC 7.1.1.8]
118054410: cytochrome b-c1 complex subunit Rieske-4, mitochondrial-like [K00411; EC 7.1.1.8]
118030955: triacylglycerol lipase 2-like [K01052; EC 3.1.1.13]
118035209: triacylglycerol lipase 2-like isoform X1 [K01052; EC 3.1.1.13]
118035397: triacylglycerol lipase 2-like isoform X1 [K01052; EC 3.1.1.13]
118059164: triacylglycerol lipase 1 [K01052; EC 3.1.1.13]
118063435: triacylglycerol lipase 2-like [K01052; EC 3.1.1.13]
118041321: arginase 1, mitochondrial [K01476; EC 3.5.3.1]
118042217: arginase 1, mitochondrial [K01476; EC 3.5.3.1]
118052648: ornithine decarboxylase-like [K01581; EC 4.1.1.17]
118061976: ornithine decarboxylase-like [K01581; EC 4.1.1.17]
118054162: mitogen-activated protein kinase kinase 6 isoform X1 [K04368; EC 2.7.12.2]
118041606: mitogen-activated protein kinase 4-like [K04371; EC 2.7.11.24]
118029873: rac-like GTP-binding protein RHO1 [K04392]
118030554: rac-like GTP-binding protein RHO1 isoform X1 [K04392]
118040453: rac-like GTP-binding protein 5 [K04392]
118044556: rac-like GTP-binding protein ARAC8 [K04392]
118049461: rac-like GTP-binding protein RAC2 [K04392]
118050434: rac-like GTP-binding protein RAC2 [K04392]
118051647: rac-like GTP-binding protein ARAC7 [K04392]
118052015: rac-like GTP-binding protein ARAC8 [K04392]
118052679: rac-like GTP-binding protein ARAC5 [K04392]
118056655: rac-like GTP-binding protein RAC2 [K04392]
118058818: rac-like GTP-binding protein 5 [K04392]
118062014: rac-like GTP-binding protein ARAC1 [K04392]
118062668: rac-like GTP-binding protein RAC13 [K04392]
118034447: protein-tyrosine-phosphatase IBR5 isoform X1 [K04459; EC 3.1.3.16, 3.1.3.48]
118031430: sphingosine kinase 1 isoform X1 [K04718; EC 2.7.1.91]
118036916: calcium-transporting ATPase 3, endoplasmic reticulum-type [K05853; EC 7.2.2.10]
118028362: ras-related protein RABF2a [K07887]
118031186: ras-related protein RABF2b [K07887]
118037922: ras-related protein RHN1 [K07887, K07889]
118051690: ras-related protein RHN1-like isoform X1 [K07887, K07889]
118052353: ras-related protein RABF1 [K07887]
118060021: ras-related protein RABF1 isoform X1 [K07887]
118050666: ras-related protein Rab-5A-like [K07889]
118038091: ras-related protein Rab7 [K07897; EC 3.6.5.2]
118039150: ras-related protein Rab7 isoform X1 [K07897; EC 3.6.5.2]
118039771: ras-related protein Rab7 [K07897; EC 3.6.5.2]
118042085: ras-related protein Rab7 [K07897; EC 3.6.5.2]
118046221: ras-related protein Rab7-like [K07897; EC 3.6.5.2]
118058756: ras-related protein Rab7-like isoform X1 [K07897; EC 3.6.5.2]
118061780: ras-related protein Rab7-like [K07897; EC 3.6.5.2]
118038578: calreticulin-3-like [K08057]
118060943: calreticulin [K08057]
118062183: calreticulin [K08057]
118045026: phospholipid-transporting ATPase 1-like [K14802; EC 7.6.2.1]
118045027: phospholipid-transporting ATPase 1-like isoform X1 [K14802; EC 7.6.2.1]
118045468: phospholipid-transporting ATPase 3-like [K14802; EC 7.6.2.1]
118047205: phospholipid-transporting ATPase 1-like [K14802; EC 7.6.2.1]
118048121: phospholipid-transporting ATPase 1-like isoform X1 [K14802; EC 7.6.2.1]
118058537: phospholipid-transporting ATPase 3-like isoform X1 [K14802; EC 7.6.2.1]
118060142: phospholipid-transporting ATPase 1-like [K14802; EC 7.6.2.1]
118047632: DNA (cytosine-5)-methyltransferase 3 [K17398; EC 2.1.1.37]
118033962: LOW QUALITY PROTEIN: vacuolar sorting protein 3-like [K20177]
118049097: vacuolar sorting protein 3 [K20177]
118041187: uncharacterized protein isoform X1 [K20178]
118047961: vacuolar protein-sorting-associated protein 11 homolog [K20179]
118049248: protein VACUOLELESS1 isoform X1 [K20180]
118061745: protein VACUOLELESS1 [K20180]
118028140: vacuolar sorting protein 18 [K20181]
118052355: vacuolar protein-sorting-associated protein 33 homolog [K20182]
118060024: vacuolar protein-sorting-associated protein 33 homolog [K20182]
118029806: vacuolar sorting protein 39 [K20183]
118063307: vacuolar sorting protein 39 [K20183]
118034607: vacuolar protein sorting-associated protein 41 homolog [K20184]
118046989: vacuolar protein sorting-associated protein 41 homolog [K20184]
118033144: uncharacterized protein LOC118033144 [K23678]
118052949: uncharacterized protein LOC118052949 [K23678]
118063242: lysosomal amino acid transporter 1 isoform X1 [K23678]

This pathway is Efferocytosis - Populus alba (white poplar).
KEGG pathway palz04148
Class: Cellular Processes > Transport and catabolism
